One subsystem of EMBL GEMs Mycobacterium sinense 852014 51077 SCH5608930 a, a genome-scale metabolic model of Mycobacterium sinense 852014 51077 SCH5608930 a: 7 reactions and 8 genes.
The model file names no subsystems; reactions are grouped by the subsystem or pathway that their identifiers have in BiGG, VMH, KEGG or MetaCyc, so a group may be only a fragment of its pathway.

1. D-serine dehydrogenase
   NADP+ + D-Serine <=> 2-Aminomalonate semialdehyde + H+ + NADPH  (cytosol)
   Genes: WP_064853837.1 or WP_064854923.1

2. L-serine dehydrogenase, EC 1.1.1.276
   NADP+ + L-Serine <=> 2-Aminomalonate semialdehyde + H+ + NADPH  (cytosol)
   Genes: WP_064853837.1 or WP_064854923.1

3. Phosphoglycerate dehydrogenase, EC 1.1.1.95
   3-Phospho-D-glycerate + NAD+ => 3-Phosphohydroxypyruvate + H+ + NADH  (cytosol)
   Genes: WP_064854634.1 or WP_064854819.1

4. Phosphoserine transaminase, EC 2.6.1.52
   3-Phosphohydroxypyruvate + L-Glutamate => 2-Oxoglutarate + O-Phospho-L-serine  (cytosol)
   Genes: WP_064856740.1

5. Phosphoserine phosphatase (L-serine), EC 3.1.3.3
   H2O + O-Phospho-L-serine => Phosphate + L-Serine  (cytosol)
   Genes: WP_064854696.1 or WP_064856784.1

6. Glycine hydroxymethyltransferase, reversible, EC 2.1.2.1
   L-Serine + 5,6,7,8-Tetrahydrofolate <=> Glycine + H2O + 5,10-Methylenetetrahydrofolate  (cytosol)
   Genes: WP_064854187.1

7. D-serine deaminase, EC 4.3.1.18
   D-Serine => Ammonium + Pyruvate  (cytosol)

Subsystem: Glycine and Serine Metabolism